A KEGG organism pathway
Organism: Octopus sinensis (East Asian common octopus) (Eukaryotes > Animals > other Protostomes > Mollusks)
Derived from the reference map by orthology, which does not show that the pathway is active here.

[Interactions and regulation (reference wiring, genes placed by orthology)]
  L-Glutamate is linked to 118762639 [GRM1], 115217464 [GRM3]/115209555 [GRM4], 115213985 [GRIN3A] group (115213985 [GRIN3A], 115218291 [GRIN3A], 115213986 [GRIN3B], 115222119 [GRIN1], 115224821 [GRIN2B]), 115209311 [GRIA1] group (115209311 [GRIA1], 115213040 [GRIA1], 115210959 [GRIA2], 115213120 [GRIA2], 115216511 [GRIA3]) and 115214891 [SLC1A1]/115230431 [SLC1A3]/115216632 [SLC1A6] (relation type not given).
  118762639 [GRM1] activates 115219757 [GNAQ] and 115221366 [GNAS].
  115219757 [GNAQ] activates 115217128 [PLCB]/115217147 [PLCB].
  115217128 [PLCB]/115217147 [PLCB] is linked to 115209909 [PRKCA] via Diacylglycerol.
  115221366 [GNAS] activates 115219753 [ADCY1]/115225862 [ADCY5].
  115219753 [ADCY1]/115225862 [ADCY5] is linked to 115229611 [PKA] via 3',5'-Cyclic AMP.
  115217464 [GRM3]/115209555 [GRM4] activates 115232637 [GNB5] group (115232637 [GNB5], 115220338 [GNAI], 115227855 [GNAI], 115216411 [GNAO], 115209263 [GNB1], 115217803 [GNG13]).
  115232637 [GNB5] group inhibits 115219753 [ADCY1]/115225862 [ADCY5].
  Calcium cation/Sodium cation is linked to 115213985 [GRIN3A] group (relation type not given).
  Sodium cation is linked to 115209311 [GRIA1] group (relation type not given).
  L-Adrenaline/L-Noradrenaline is linked to 115232578 [ADRA1B], 115218937 [ADRB1]/115232179 [ADRB1]/115223395 [ADRB2], 115217095 [ADRA2A] group (115217095 [ADRA2A], 115217143 [ADRA2A], 115217164 [ADRA2A], 115217208 [ADRA2A], 115217209 [ADRA2A], 115217213 [ADRA2A], 115217243 [ADRA2A], 115217470 [ADRA2A]) and 115216690 [SLC6A2] (relation type not given).
  115232578 [ADRA1B] activates 115219757 [GNAQ].
  115217095 [ADRA2A] group activates 115232637 [GNB5] group.
  115218937 [ADRB1]/115232179 [ADRB1]/115223395 [ADRB2] activates 115221366 [GNAS].
  L-Adrenaline/L-Noradrenaline is linked to 115210195 [SLC18A1_2]/115218993 [SLC18A1_2]/115227194 [SLC18A1_2] (relation type not given).
  L-Glutamate is linked to 115220451 [SLC17A6_7_8] (relation type not given).
  Histamine is linked to 115217502 [HRH2]/115222804 [HRH2] and 115215088 [HRH3]/115217498 [HRH3] (relation type not given).
  115215088 [HRH3]/115217498 [HRH3] activates 115232637 [GNB5] group.
  115217502 [HRH2]/115222804 [HRH2] activates 115221366 [GNAS].
  Histamine is linked to 115210195 [SLC18A1_2]/115218993 [SLC18A1_2]/115227194 [SLC18A1_2] (relation type not given).
  4-Aminobutanoate is linked to 115212258 [GABBR]/115214515 [GABBR]/115223210 [GABBR], 115214976 [GABRA]/115216667 [GABRA]/115216391 [GABRB] and 115231765 [SLC6A1]/115214430 [SLC6A13] (relation type not given).
  115212258 [GABBR]/115214515 [GABBR]/115223210 [GABBR] activates 115232637 [GNB5] group.
  Glycine is linked to 115214289 [GLRA1] group (115214289 [GLRA1], 115218542 [GLRA1], 115218280 [GLRA3], 115218487 [GLRA3]) and 115213201 [SLC6A5_9] group (115213201 [SLC6A5_9], 115214261 [SLC6A5_9], 115215846 [SLC6A5_9], 115218038 [SLC6A5_9], 115224310 [SLC6A5_9], 115226950 [SLC6A5_9], 115227081 [SLC6A5_9], 115229688 [SLC6A5_9]) (relation type not given).
  Cl- is linked to 115214289 [GLRA1] group (relation type not given).
  4-Aminobutanoate is linked to 115215891 [SLC32A]/115225386 [SLC32A] (relation type not given).
  Acetylcholine is linked to 115209874 [CHRM3] and 115215754 [CHRNA3] group (115215754 [CHRNA3], 115220595 [CHRNA7], 115220596 [CHRNA7], 115220599 [CHRNA7], 115220601 [CHRNA7], 115220608 [CHRNA7], 118766633 [CHRNA7], 115213083 [CHRNA6], 115217909 [CHRNA6], 115227518 [CHRNA6]) (relation type not given).
  115209874 [CHRM3] activates 115219757 [GNAQ].
  Glycine is linked to 115215891 [SLC32A]/115225386 [SLC32A] (relation type not given).
  ATP is linked to 115224288 [P2RX4] (relation type not given).
  Adenosine is linked to 115231301 [ADORA2A] group (115231301 [ADORA2A], 118765383 [ADORA2A], 118766517 [ADORA2A], 115214066 [ADORA2B]) (relation type not given).
  115231301 [ADORA2A] group activates 115232637 [GNB5] group.
  Sodium cation/Calcium cation is linked to 115224288 [P2RX4] (relation type not given).
  Sodium cation/Calcium cation is linked to 115215754 [CHRNA3] group (relation type not given).
  ATP is linked to 115223533 [SLC17A9] (relation type not given).
  Dopamine is linked to 115217894 [DRD1]/115223272 [DRD1]/118767411 [DRD1], 115212179 [DRD2] and 115230059 [SLC6A3] (relation type not given).
  115217894 [DRD1]/115223272 [DRD1]/118767411 [DRD1] activates 115219757 [GNAQ].
  115212179 [DRD2] activates 115232637 [GNB5] group.
  115232637 [GNB5] group inhibits 115225862 [ADCY5].
  115228513 [GNAL]/115221366 [GNAS] activates 115225862 [ADCY5].
  115225862 [ADCY5] is linked to 115229611 [PKA] via 3',5'-Cyclic AMP.
  Dopamine is linked to 115210195 [SLC18A1_2]/115218993 [SLC18A1_2]/115227194 [SLC18A1_2] (relation type not given).
  115211692 [OGFR]/115210951 [OPRL1] activates 115232637 [GNB5] group.
  Serotonin is linked to 115216420 [HTR2]/115218562 [HTR2]/115227278 [HTR2], 115225832 [HTR4]/115232411 [HTR7], 115210745 [HTR1] group (115210745 [HTR1], 115216428 [HTR1], 115216729 [HTR1], 115217869 [HTR5]) and 115213095 [SLC6A4] (relation type not given).
  115210745 [HTR1] group activates 115232637 [GNB5] group.
  115225832 [HTR4]/115232411 [HTR7] activates 115221366 [GNAS].
  115216420 [HTR2]/115218562 [HTR2]/115227278 [HTR2] activates 115219757 [GNAQ].
  115230791 [TACR2] activates 115219757 [GNAQ].
  115222754 [TACR3]/115231298 [TACR3] activates 115219757 [GNAQ].
  Serotonin is linked to 115210195 [SLC18A1_2]/115218993 [SLC18A1_2]/115227194 [SLC18A1_2] (relation type not given).

[Genes]
  118762639: metabotropic glutamate receptor 3-like [K04603]
  115219757: guanine nucleotide-binding protein G(q) subunit alpha isoform X1 [K04634]
  115217128: 1-phosphatidylinositol 4,5-bisphosphate phosphodiesterase beta-4 isoform X2 [K05858; EC 3.1.4.11]
  115217147: 1-phosphatidylinositol 4,5-bisphosphate phosphodiesterase classes I and II-like [K05858; EC 3.1.4.11]
  115209909: calcium-dependent protein kinase C isoform X1 [K02677; EC 2.7.11.13]
  115221366: guanine nucleotide-binding protein G(s) subunit alpha [K04632]
  115219753: uncharacterized protein LOC115219753 [K08041; EC 4.6.1.1]
  115225862: adenylate cyclase type 6 isoform X3 [K08045; EC 4.6.1.1]
  115229611: cAMP-dependent protein kinase catalytic subunit 1 [K04345; EC 2.7.11.11]
  115217464: metabotropic glutamate receptor 3 [K04606]
  115209555: metabotropic glutamate receptor 8-like [K04607]
  115220338: guanine nucleotide-binding protein G(i) subunit alpha [K04630]
  115227855: guanine nucleotide-binding protein G(i) subunit alpha-2 [K04630]
  115216411: guanine nucleotide-binding protein G(o) subunit alpha isoform X1 [K04534]
  115209263: guanine nucleotide-binding protein subunit beta isoform X1 [K04536]
  115232637: guanine nucleotide-binding protein subunit beta-5 [K04539]
  115217803: guanine nucleotide-binding protein subunit gamma-like [K04547]
  115222119: glutamate receptor ionotropic, NMDA 1-like isoform X1 [K05208]
  115224821: glutamate receptor ionotropic, NMDA 2B-like [K05210]
  115213985: glutamate receptor ionotropic, NMDA 3A-like [K05213]
  115218291: glutamate receptor ionotropic, NMDA 3A-like isoform X1 [K05213]
  115213986: uncharacterized protein LOC115213986 [K05214]
  115209311: glutamate receptor 2 [K05197]
  115213040: glutamate receptor 2 [K05197]
  115210959: glutamate receptor 2 isoform X1 [K05198]
  115213120: glutamate receptor 2-like [K05198]
  115216511: glutamate receptor-like [K05199]
  115214891: LOW QUALITY PROTEIN: uncharacterized protein LOC115214891 [K05612]
  115230431: neutral amino acid transporter A-like [K05614]
  115216632: excitatory amino acid transporter 1 [K05617]
  115220451: vesicular glutamate transporter 1-like isoform X1 [K12302]
  115212258: probable G-protein coupled receptor 156 isoform X1 [K04615]
  115214515: gamma-aminobutyric acid type B receptor subunit 2-like isoform X1 [K04615]
  115223210: gamma-aminobutyric acid type B receptor subunit 1-like [K04615]
  115214976: gamma-aminobutyric acid receptor alpha-like [K05175]
  115216667: gamma-aminobutyric acid receptor subunit alpha-5-like isoform X2 [K05175]
  115216391: gamma-aminobutyric acid receptor subunit beta-like [K05181]
  115231765: sodium- and chloride-dependent GABA transporter 1 [K05034]
  115214430: sodium- and chloride-dependent glycine transporter 1-like [K05046]
  115215891: vesicular inhibitory amino acid transporter isoform X1 [K15015]
  115225386: amino acid transporter AVT1A-like isoform X1 [K15015]
  115214289: glycine receptor subunit alphaZ1-like [K05193]
  115218542: glycine receptor subunit alpha-1-like [K05193]
  115218280: glycine receptor subunit alpha-3-like isoform X2 [K05195]
  115218487: glycine receptor subunit alpha-2-like [K05195]
  115213201: sodium- and chloride-dependent glycine transporter 2-like [K05038]
  115214261: sodium-dependent proline transporter isoform X2 [K05038]
  115215846: sodium- and chloride-dependent glycine transporter 1-like [K05038]
  115218038: sodium- and chloride-dependent neutral and basic amino acid transporter B(0+)-like [K05038]
  115224310: sodium- and chloride-dependent glycine transporter 1 [K05038]
  115226950: sodium- and chloride-dependent glycine transporter 2 [K05038]
  115227081: sodium- and chloride-dependent glycine transporter 1 [K05038]
  115229688: LOW QUALITY PROTEIN: sodium-dependent proline transporter-like [K05038]
  115209874: uncharacterized protein LOC115209874 [K04131]
  115220595: neuronal acetylcholine receptor subunit alpha-7-like [K04809]
  115220596: acetylcholine receptor subunit beta-type unc-29-like [K04809]
  115220599: acetylcholine receptor subunit gamma-like [K04809]
  115220601: neuronal acetylcholine receptor subunit alpha-4-like [K04809]
  115220608: acetylcholine receptor subunit beta-type acr-2-like [K04809]
  118766633: neuronal acetylcholine receptor subunit alpha-7-like [K04809]
  115215754: neuronal acetylcholine receptor subunit alpha-3-like [K04805]
  115213083: neuronal acetylcholine receptor subunit beta-3 isoform X1 [K04808]
  115217909: neuronal acetylcholine receptor subunit alpha-10-like isoform X1 [K04808]
  115227518: neuronal acetylcholine receptor subunit alpha-6 [K04808]
  115209084: acetylcholinesterase [K01049; EC 3.1.1.7]
  115209276: high-affinity choline transporter 1 [K14387]
  115219815: high-affinity choline transporter 1 isoform X2 [K14387]
  115212373: probable vesicular acetylcholine transporter-B [K14636]
  115228745: vesicular acetylcholine transporter unc-17-like [K14636]
  115217894: dopamine receptor 1-like [K04144]
  115223272: dopamine receptor 1-like [K04144]
  118767411: prokineticin receptor 2-like [K04144]
  115228513: LOW QUALITY PROTEIN: guanine nucleotide-binding protein G(s) subunit alpha-like [K04633]
  115212179: D(3) dopamine receptor-like [K04145]
  115230059: sodium-dependent dopamine transporter [K05036]
  115210195: synaptic vesicular amine transporter-like [K08155]
  115218993: synaptic vesicular amine transporter [K08155]
  115227194: LOW QUALITY PROTEIN: synaptic vesicular amine transporter-like [K08155]
  115216420: 5-hydroxytryptamine receptor 2A-like [K04157]
  115218562: melatonin receptor type 1B-like [K04157]
  115227278: uncharacterized protein LOC115227278 isoform X1 [K04157]
  115225832: 5-hydroxytryptamine receptor 4-like isoform X1 [K04160]
  115232411: 5-hydroxytryptamine receptor 1 [K04163]
  115210745: histamine H2 receptor-like [K04153]
  115216428: 5-hydroxytryptamine receptor-like [K04153]
  115216729: 5-hydroxytryptamine receptor 1B-like [K04153]
  115217869: E3 ubiquitin-protein ligase lubel-like [K04161]
  115213095: sodium-dependent serotonin transporter-like isoform X1 [K05037]
  115232578: alpha-1A adrenergic receptor-like [K04136]
  115218937: tyramine receptor 1-like [K04141]
  115232179: G-protein coupled receptor 52-like [K04141]
  115223395: octopamine receptor-like [K04142]
  115217095: alpha-2 adrenergic receptor [K04138]
  115217143: alpha-2 adrenergic receptor-like [K04138]
  115217164: alpha-2 adrenergic receptor-like [K04138]
  115217208: olfactory receptor 1444-like [K04138]
  115217209: alpha-2Da adrenergic receptor-like [K04138]
  115217213: alpha-2Db adrenergic receptor-like [K04138]
  115217243: cholecystokinin receptor type A-like isoform X2 [K04138]
  115217470: kappa-type opioid receptor-like [K04138]
  115216690: sodium-dependent noradrenaline transporter [K05035]
  115217502: histamine H2 receptor-like [K04150]
  115222804: octopamine receptor beta-2R-like [K04150]
  115215088: histamine H3 receptor-like [K04151]
  115217498: uncharacterized protein LOC115217498 [K04151]
  115224288: P2X purinoceptor 4-like isoform X2 [K05218]
  115231301: adenosine receptor A2a-like [K04266]
  118765383: adenosine receptor A2a-like [K04266]
  118766517: adenosine receptor A2b-like [K04266]
  115214066: adenosine receptor A2b-like [K04267]
  115223533: solute carrier family 17 member 9 [K12303]
  115210951: nociceptin receptor-like [K04216]
  115211692: opioid growth factor receptor-like protein 1 [K27951]
  115230791: substance-K receptor-like [K04223]
  115222754: tachykinin-like peptides receptor 86C isoform X1 [K04224]
  115231298: tachykinin-like peptides receptor 99D [K04224]

This pathway is Neuroactive ligand signaling - Octopus sinensis (East Asian common octopus).
KEGG pathway osn04082
Class: Environmental Information Processing > Signaling molecules and interaction
